A KEGG organism pathway
Organism: Aquisphaera giovannonii (Prokaryotes > Bacteria > Planctomycetota > Aquisphaera)
Projected from a reference pathway through KEGG orthologs, so not all of it need apply to this organism.

[Reaction sequence 1]
1) Acetyl-[acyl-carrier protein] + Malonyl-[acyl-carrier protein] => Acetoacetyl-[acp]. Acetyl-[acyl-carrier protein] + Malonyl-[acyl-carrier protein] <=> Acetoacetyl-[acp] + CO2 + Acyl-carrier protein (R04355, EC 2.3.1.179). Catalysed by 3-oxoacyl-[acyl-carrier-protein] synthase II: fabF_1 (OJF2_07950), fabF_2 (OJF2_22140), fabF_3 (OJF2_25160), fabF_4 (OJF2_25170), fabF_5 (OJF2_47340), fabF_6 (OJF2_55460), fabF_7 (OJF2_57490), fabF_8 (OJF2_62200).
2) Acetoacetyl-[acp] <=> (3R)-3-Hydroxybutanoyl-[acyl-carrier protein]. (3R)-3-Hydroxybutanoyl-[acyl-carrier protein] + NADP+ <=> Acetoacetyl-[acp] + NADPH + H+ (R04533, EC 1.1.1.100). Catalysed by 3-oxoacyl-[acyl-carrier protein] reductase: fabG_2 (OJF2_03030), fabG_3 (OJF2_07970), fabG_5 (OJF2_12050), fabG_7 (OJF2_37030), fabG_10 (OJF2_44190), bdcA (OJF2_46170), fabG_13 (OJF2_59220), fabG_14 (OJF2_61770), fabG_16 (OJF2_70870).
3) (3R)-3-Hydroxybutanoyl-[acyl-carrier protein] <=> But-2-enoyl-[acyl-carrier protein]. (3R)-3-Hydroxybutanoyl-[acyl-carrier protein] <=> But-2-enoyl-[acyl-carrier protein] + H2O (R04428, EC 4.2.1.59). Catalysed by 3-hydroxyacyl-[acyl-carrier-protein] dehydratase: fabZ_1 (OJF2_22410), fabZ_2 (OJF2_25130), fabZ_3 (OJF2_25150); UDP-3-O-[3-hydroxymyristoyl] N-acetylglucosamine deacetylase / 3-hydroxyacyl-[acyl-carrier-protein] dehydratase: lpxC (OJF2_65600).
4) But-2-enoyl-[acyl-carrier protein] <=> Butyryl-[acp]. Butyryl-[acp] + NAD+ <=> But-2-enoyl-[acyl-carrier protein] + NADH + H+ (R04429, EC 1.3.1.9). Catalysed by enoyl-[acyl-carrier protein] reductase I: fabI (OJF2_12450). Alternatively: Butyryl-[acp] + NADP+ <=> But-2-enoyl-[acyl-carrier protein] + NADPH + H+ (R04430, EC 1.3.1.10). Catalysed by enoyl-[acyl-carrier protein] reductase I: fabI.
5) Butyryl-[acp] + Malonyl-[acyl-carrier protein] => 3-Oxohexanoyl-[acp]. Butyryl-[acp] + Malonyl-[acyl-carrier protein] <=> 3-Oxohexanoyl-[acp] + CO2 + Acyl-carrier protein (R04952, EC 2.3.1.179). Catalysed by 3-oxoacyl-[acyl-carrier-protein] synthase II: fabF_1, fabF_2, fabF_3, fabF_4, fabF_5, fabF_6, fabF_7, fabF_8.
6) 3-Oxohexanoyl-[acp] <=> (3R)-3-Hydroxyhexanoyl-[acyl-carrier protein]. (3R)-3-Hydroxyhexanoyl-[acyl-carrier protein] + NADP+ <=> 3-Oxohexanoyl-[acp] + NADPH + H+ (R04953, EC 1.1.1.100). Catalysed by 3-oxoacyl-[acyl-carrier protein] reductase: fabG_2, fabG_3, fabG_5, fabG_7, fabG_10, bdcA, fabG_13, fabG_14, fabG_16.
7) (3R)-3-Hydroxyhexanoyl-[acyl-carrier protein] <=> trans-Hex-2-enoyl-[acp]. (3R)-3-Hydroxyhexanoyl-[acyl-carrier protein] <=> trans-Hex-2-enoyl-[acp] + H2O (R04954, EC 4.2.1.59). Catalysed by 3-hydroxyacyl-[acyl-carrier-protein] dehydratase: fabZ_1, fabZ_2, fabZ_3; UDP-3-O-[3-hydroxymyristoyl] N-acetylglucosamine deacetylase / 3-hydroxyacyl-[acyl-carrier-protein] dehydratase: lpxC.
8) trans-Hex-2-enoyl-[acp] <=> Hexanoyl-[acp]. Hexanoyl-[acp] + NAD+ <=> trans-Hex-2-enoyl-[acp] + NADH + H+ (R04955, EC 1.3.1.9). Catalysed by enoyl-[acyl-carrier protein] reductase I: fabI. Alternatively: Hexanoyl-[acp] + NADP+ <=> trans-Hex-2-enoyl-[acp] + NADPH + H+ (R04956, EC 1.3.1.10). Catalysed by enoyl-[acyl-carrier protein] reductase I: fabI.
9) Hexanoyl-[acp] + Malonyl-[acyl-carrier protein] => 3-Oxooctanoyl-[acp]. Hexanoyl-[acp] + Malonyl-[acyl-carrier protein] <=> 3-Oxooctanoyl-[acp] + CO2 + Acyl-carrier protein (R04957, EC 2.3.1.179). Catalysed by 3-oxoacyl-[acyl-carrier-protein] synthase II: fabF_1, fabF_2, fabF_3, fabF_4, fabF_5, fabF_6, fabF_7, fabF_8.
10) 3-Oxooctanoyl-[acp] <=> (3R)-3-Hydroxyoctanoyl-[acyl-carrier protein]. (3R)-3-Hydroxyoctanoyl-[acyl-carrier protein] + NADP+ <=> 3-Oxooctanoyl-[acp] + NADPH + H+ (R04536, EC 1.1.1.100). Catalysed by 3-oxoacyl-[acyl-carrier protein] reductase: fabG_2, fabG_3, fabG_5, fabG_7, fabG_10, bdcA, fabG_13, fabG_14, fabG_16.
11) (3R)-3-Hydroxyoctanoyl-[acyl-carrier protein] <=> trans-Oct-2-enoyl-[acp]. (3R)-3-Hydroxyoctanoyl-[acyl-carrier protein] <=> trans-Oct-2-enoyl-[acp] + H2O (R04537, EC 4.2.1.59). Catalysed by 3-hydroxyacyl-[acyl-carrier-protein] dehydratase: fabZ_1, fabZ_2, fabZ_3; UDP-3-O-[3-hydroxymyristoyl] N-acetylglucosamine deacetylase / 3-hydroxyacyl-[acyl-carrier-protein] dehydratase: lpxC.
12) trans-Oct-2-enoyl-[acp] <=> Octanoyl-[acp]. Octanoyl-[acp] + NAD+ <=> trans-Oct-2-enoyl-[acp] + NADH + H+ (R04958, EC 1.3.1.9). Catalysed by enoyl-[acyl-carrier protein] reductase I: fabI. Alternatively: Octanoyl-[acp] + NADP+ <=> trans-Oct-2-enoyl-[acp] + NADPH + H+ (R04959, EC 1.3.1.10). Catalysed by enoyl-[acyl-carrier protein] reductase I: fabI.
13) Octanoyl-[acp] + Malonyl-[acyl-carrier protein] => 3-Oxodecanoyl-[acp]. Octanoyl-[acp] + Malonyl-[acyl-carrier protein] <=> 3-Oxodecanoyl-[acp] + CO2 + Acyl-carrier protein (R04960, EC 2.3.1.179). Catalysed by 3-oxoacyl-[acyl-carrier-protein] synthase II: fabF_1, fabF_2, fabF_3, fabF_4, fabF_5, fabF_6, fabF_7, fabF_8.
14) 3-Oxodecanoyl-[acp] <=> (3R)-3-Hydroxydecanoyl-[acyl-carrier protein]. (3R)-3-Hydroxydecanoyl-[acyl-carrier protein] + NADP+ <=> 3-Oxodecanoyl-[acp] + NADPH (R04534, EC 1.1.1.100). Catalysed by 3-oxoacyl-[acyl-carrier protein] reductase: fabG_2, fabG_3, fabG_5, fabG_7, fabG_10, bdcA, fabG_13, fabG_14, fabG_16.
15) (3R)-3-Hydroxydecanoyl-[acyl-carrier protein] <=> trans-Dec-2-enoyl-[acp]. (3R)-3-Hydroxydecanoyl-[acyl-carrier protein] <=> trans-Dec-2-enoyl-[acp] + H2O (R04535, EC 4.2.1.59). Catalysed by 3-hydroxyacyl-[acyl-carrier-protein] dehydratase: fabZ_1, fabZ_2, fabZ_3; UDP-3-O-[3-hydroxymyristoyl] N-acetylglucosamine deacetylase / 3-hydroxyacyl-[acyl-carrier-protein] dehydratase: lpxC.
16) trans-Dec-2-enoyl-[acp] <=> Decanoyl-[acp]. Decanoyl-[acp] + NAD+ <=> trans-Dec-2-enoyl-[acp] + NADH + H+ (R04961, EC 1.3.1.9). Catalysed by enoyl-[acyl-carrier protein] reductase I: fabI. Alternatively: Decanoyl-[acp] + NADP+ <=> trans-Dec-2-enoyl-[acp] + NADPH + H+ (R04962, EC 1.3.1.10). Catalysed by enoyl-[acyl-carrier protein] reductase I: fabI.
17) Decanoyl-[acp] + Malonyl-[acyl-carrier protein] => 3-Oxododecanoyl-[acp]. Decanoyl-[acp] + Malonyl-[acyl-carrier protein] <=> 3-Oxododecanoyl-[acp] + CO2 + Acyl-carrier protein (R04963, EC 2.3.1.179). Catalysed by 3-oxoacyl-[acyl-carrier-protein] synthase II: fabF_1, fabF_2, fabF_3, fabF_4, fabF_5, fabF_6, fabF_7, fabF_8.
18) 3-Oxododecanoyl-[acp] <=> (3R)-3-Hydroxydodecanoyl-[acyl-carrier protein]. (3R)-3-Hydroxydodecanoyl-[acyl-carrier protein] + NADP+ <=> 3-Oxododecanoyl-[acp] + NADPH + H+ (R04964, EC 1.1.1.100). Catalysed by 3-oxoacyl-[acyl-carrier protein] reductase: fabG_2, fabG_3, fabG_5, fabG_7, fabG_10, bdcA, fabG_13, fabG_14, fabG_16.
19) (3R)-3-Hydroxydodecanoyl-[acyl-carrier protein] <=> trans-Dodec-2-enoyl-[acp]. (3R)-3-Hydroxydodecanoyl-[acyl-carrier protein] <=> trans-Dodec-2-enoyl-[acp] + H2O (R04965, EC 4.2.1.59). Catalysed by 3-hydroxyacyl-[acyl-carrier-protein] dehydratase: fabZ_1, fabZ_2, fabZ_3; UDP-3-O-[3-hydroxymyristoyl] N-acetylglucosamine deacetylase / 3-hydroxyacyl-[acyl-carrier-protein] dehydratase: lpxC.
20) trans-Dodec-2-enoyl-[acp] <=> Dodecanoyl-[acyl-carrier protein]. Dodecanoyl-[acyl-carrier protein] + NAD+ <=> trans-Dodec-2-enoyl-[acp] + NADH + H+ (R04724, EC 1.3.1.9). Catalysed by enoyl-[acyl-carrier protein] reductase I: fabI. Alternatively: Dodecanoyl-[acyl-carrier protein] + NADP+ <=> trans-Dodec-2-enoyl-[acp] + NADPH + H+ (R04725, EC 1.3.1.10). Catalysed by enoyl-[acyl-carrier protein] reductase I: fabI.
21) Dodecanoyl-[acyl-carrier protein] + Malonyl-[acyl-carrier protein] => 3-Oxotetradecanoyl-[acp]. Dodecanoyl-[acyl-carrier protein] + Malonyl-[acyl-carrier protein] <=> 3-Oxotetradecanoyl-[acp] + CO2 + Acyl-carrier protein (R04726, EC 2.3.1.179). Catalysed by 3-oxoacyl-[acyl-carrier-protein] synthase II: fabF_1, fabF_2, fabF_3, fabF_4, fabF_5, fabF_6, fabF_7, fabF_8.
22) 3-Oxotetradecanoyl-[acp] <=> (3R)-3-Hydroxytetradecanoyl-[acyl-carrier protein]. (3R)-3-Hydroxytetradecanoyl-[acyl-carrier protein] + NADP+ <=> 3-Oxotetradecanoyl-[acp] + NADPH + H+ (R04566, EC 1.1.1.100). Catalysed by 3-oxoacyl-[acyl-carrier protein] reductase: fabG_2, fabG_3, fabG_5, fabG_7, fabG_10, bdcA, fabG_13, fabG_14, fabG_16.
23) (3R)-3-Hydroxytetradecanoyl-[acyl-carrier protein] <=> trans-Tetradec-2-enoyl-[acp]. (3R)-3-Hydroxytetradecanoyl-[acyl-carrier protein] <=> trans-Tetradec-2-enoyl-[acp] + H2O (R04568, EC 4.2.1.59). Catalysed by 3-hydroxyacyl-[acyl-carrier-protein] dehydratase: fabZ_1, fabZ_2, fabZ_3; UDP-3-O-[3-hydroxymyristoyl] N-acetylglucosamine deacetylase / 3-hydroxyacyl-[acyl-carrier-protein] dehydratase: lpxC.
24) trans-Tetradec-2-enoyl-[acp] <=> Tetradecanoyl-[acp]. Tetradecanoyl-[acp] + NAD+ <=> trans-Tetradec-2-enoyl-[acp] + NADH + H+ (R04966, EC 1.3.1.9). Catalysed by enoyl-[acyl-carrier protein] reductase I: fabI. Alternatively: Tetradecanoyl-[acp] + NADP+ <=> trans-Tetradec-2-enoyl-[acp] + NADPH + H+ (R04967, EC 1.3.1.10). Catalysed by enoyl-[acyl-carrier protein] reductase I: fabI.
25) Tetradecanoyl-[acp] + Malonyl-[acyl-carrier protein] => 3-Oxohexadecanoyl-[acp]. Tetradecanoyl-[acp] + Malonyl-[acyl-carrier protein] <=> 3-Oxohexadecanoyl-[acp] + CO2 + Acyl-carrier protein (R04968, EC 2.3.1.179). Catalysed by 3-oxoacyl-[acyl-carrier-protein] synthase II: fabF_1, fabF_2, fabF_3, fabF_4, fabF_5, fabF_6, fabF_7, fabF_8.
26) 3-Oxohexadecanoyl-[acp] <=> (3R)-3-Hydroxypalmitoyl-[acyl-carrier protein]. (3R)-3-Hydroxypalmitoyl-[acyl-carrier protein] + NADP+ <=> 3-Oxohexadecanoyl-[acp] + NADPH + H+ (R04543, EC 1.1.1.100). Catalysed by 3-oxoacyl-[acyl-carrier protein] reductase: fabG_2, fabG_3, fabG_5, fabG_7, fabG_10, bdcA, fabG_13, fabG_14, fabG_16.
27) (3R)-3-Hydroxypalmitoyl-[acyl-carrier protein] <=> trans-Hexadec-2-enoyl-[acp]. (3R)-3-Hydroxypalmitoyl-[acyl-carrier protein] <=> trans-Hexadec-2-enoyl-[acp] + H2O (R04544, EC 4.2.1.59). Catalysed by 3-hydroxyacyl-[acyl-carrier-protein] dehydratase: fabZ_1, fabZ_2, fabZ_3; UDP-3-O-[3-hydroxymyristoyl] N-acetylglucosamine deacetylase / 3-hydroxyacyl-[acyl-carrier-protein] dehydratase: lpxC.
28) trans-Hexadec-2-enoyl-[acp] <=> Hexadecanoyl-[acp]. Hexadecanoyl-[acp] + NAD+ <=> trans-Hexadec-2-enoyl-[acp] + NADH + H+ (R04969, EC 1.3.1.9). Catalysed by enoyl-[acyl-carrier protein] reductase I: fabI. Alternatively: Hexadecanoyl-[acp] + NADP+ <=> trans-Hexadec-2-enoyl-[acp] + NADPH + H+ (R04970, EC 1.3.1.10). Catalysed by enoyl-[acyl-carrier protein] reductase I: fabI.

[Reaction sequence 2 (genes listed for only part of it)]
1) Acetyl-CoA <=> Malonyl-CoA. ATP + Acetyl-CoA + HCO3- <=> ADP + Orthophosphate + Malonyl-CoA (R00742, EC 6.4.1.2). Catalysed by acetyl-CoA carboxylase, biotin carboxylase subunit: accC (OJF2_69030); acetyl-CoA carboxylase carboxyl transferase subunit alpha: accA (OJF2_29600); acetyl-CoA carboxylase carboxyl transferase subunit beta: accD (OJF2_67710); acetyl-CoA carboxylase biotin carboxyl carrier protein: accB (OJF2_69020).
2) Malonyl-CoA => Malonyl-[acyl-carrier protein]. Malonyl-CoA + Acyl-carrier protein <=> CoA + Malonyl-[acyl-carrier protein] (R01626, EC 2.3.1.39). Catalysed by [acyl-carrier-protein] S-malonyltransferase: fabD (OJF2_08160).
3) From the substrate of step 1: Acetyl-CoA => Acetyl-[acyl-carrier protein]. Reaction R01624. No gene is listed for this step.
4) Acetyl-[acyl-carrier protein] + Malonyl-[acyl-carrier protein] => Acetoacetyl-[acp]. Reaction R04355 (fabF_1, fabF_2, fabF_3, fabF_4, fabF_5, fabF_6, fabF_7, fabF_8), as in step 1 of reaction sequence 1.
  Alternative to steps 3-4: Acetyl-CoA + Malonyl-[acyl-carrier protein] => Acetoacetyl-[acp]. Acetyl-CoA + Malonyl-[acyl-carrier protein] <=> Acetoacetyl-[acp] + CoA + CO2 (R10707, EC 2.3.1.180). Catalysed by 3-oxoacyl-[acyl-carrier-protein] synthase III: fabH_1 (OJF2_49040).

[Further reactions]
  Acyl-[acyl-carrier protein] + Malonyl-[acyl-carrier protein] => 3-Oxoacyl-[acyl-carrier protein]. Acyl-[acyl-carrier protein] + Malonyl-[acyl-carrier protein] <=> 3-Oxoacyl-[acyl-carrier protein] + CO2 + Acyl-carrier protein (R02768, EC 2.3.1.179). Catalysed by 3-oxoacyl-[acyl-carrier-protein] synthase II: fabF_1, fabF_2, fabF_3, fabF_4, fabF_5, fabF_6, fabF_7, fabF_8.
  3-Oxoacyl-[acyl-carrier protein] <=> (3R)-3-Hydroxyacyl-[acyl-carrier protein]. (3R)-3-Hydroxyacyl-[acyl-carrier protein] + NADP+ <=> 3-Oxoacyl-[acyl-carrier protein] + NADPH + H+ (R02767, EC 1.1.1.100). Catalysed by 3-oxoacyl-[acyl-carrier protein] reductase: fabG_2, fabG_3, fabG_5, fabG_7, fabG_10, bdcA, fabG_13, fabG_14, fabG_16.
  (3R)-3-Hydroxyacyl-[acyl-carrier protein] <=> trans-2,3-Dehydroacyl-[acyl-carrier protein]. (3R)-3-Hydroxyacyl-[acyl-carrier protein] <=> trans-2,3-Dehydroacyl-[acyl-carrier protein] + H2O (R10208, EC 4.2.1.59). Catalysed by 3-hydroxyacyl-[acyl-carrier-protein] dehydratase: fabZ_1, fabZ_2, fabZ_3; UDP-3-O-[3-hydroxymyristoyl] N-acetylglucosamine deacetylase / 3-hydroxyacyl-[acyl-carrier-protein] dehydratase: lpxC.
  trans-2,3-Dehydroacyl-[acyl-carrier protein] <=> Acyl-[acyl-carrier protein]. Acyl-[acyl-carrier protein] + NAD+ <=> trans-2,3-Dehydroacyl-[acyl-carrier protein] + NADH + H+ (R01403, EC 1.3.1.9). Catalysed by enoyl-[acyl-carrier protein] reductase I: fabI.
  trans-2,3-Dehydroacyl-[acyl-carrier protein] <=> Acyl-[acyl-carrier protein]. Acyl-[acyl-carrier protein] + NADP+ <=> trans-2,3-Dehydroacyl-[acyl-carrier protein] + NADPH + H+ (R01404, EC 1.3.1.10). Catalysed by enoyl-[acyl-carrier protein] reductase I: fabI.
  Hexadecanoyl-[acp] + Malonyl-[acyl-carrier protein] => 3-Oxostearoyl-[acp]. Hexadecanoyl-[acp] + Malonyl-[acyl-carrier protein] <=> 3-Oxostearoyl-[acp] + Acyl-carrier protein + CO2 (R07762, EC 2.3.1.179). Catalysed by 3-oxoacyl-[acyl-carrier-protein] synthase II: fabF_1, fabF_2, fabF_3, fabF_4, fabF_5, fabF_6, fabF_7, fabF_8.
  3-Oxostearoyl-[acp] <=> (3R)-3-Hydroxyoctadecanoyl-[acyl-carrier protein]. 3-Oxostearoyl-[acp] + NADPH + H+ <=> (3R)-3-Hydroxyoctadecanoyl-[acyl-carrier protein] + NADP+ (R07763, EC 1.1.1.100). Catalysed by 3-oxoacyl-[acyl-carrier protein] reductase: fabG_2, fabG_3, fabG_5, fabG_7, fabG_10, bdcA, fabG_13, fabG_14, fabG_16.
  (3R)-3-Hydroxyoctadecanoyl-[acyl-carrier protein] <=> (2E)-Octadecenoyl-[acp]. (3R)-3-Hydroxyoctadecanoyl-[acyl-carrier protein] <=> (2E)-Octadecenoyl-[acp] + H2O (R07764, EC 2.3.1.-, 4.2.1.-). Catalysed by 3-hydroxyacyl-[acyl-carrier-protein] dehydratase: fabZ_1, fabZ_2, fabZ_3.
  (2E)-Octadecenoyl-[acp] <=> Octadecanoyl-[acyl-carrier protein]. (2E)-Octadecenoyl-[acp] + NADH + H+ <=> Octadecanoyl-[acyl-carrier protein] + NAD+ (R07765, EC 1.3.1.9). Catalysed by enoyl-[acyl-carrier protein] reductase I: fabI.

The pathway described above: Fatty acid biosynthesis - Aquisphaera giovannonii
KEGG pathway agv00061
Class: Metabolism > Lipid metabolism

[Modules complete in this genome]
  Fatty acid biosynthesis, initiation (M00082)
  Fatty acid biosynthesis, elongation (M00083)
